Reactions with no subsystem in Muribaculaceae bacterium sp5 (metagenomic species pangenome msp_0476) (part 2 of 3)
Subsystem of Gut microbiome atlas model msp_0476, a genome-scale metabolic model of Muribaculaceae bacterium sp5 (metagenomic species pangenome msp_0476). It holds 414 reactions.

- fa4coa + 1-anteisopentadecanoyl-sn-glycerol 3-phosphate => CoA + 1,2-dianteisopentadecanoyl-sn-glycerol 3-phosphate in the cytosol. anteisopentadecanoyl-1-acylglycerol-3-phosphate O-acyltransferase (EC 2.3.1.51), no gene assigned.
- CTP + 1,2-dianteisopentadecanoyl-sn-glycerol 3-phosphate <=> PPi + CDP-1,2-dianteisopentadecanoylglycerol in the cytosol. anteisopentadecanoyl-phosphatidate cytidylyltransferase (EC 2.7.7.41), no gene assigned.
- L-Serine + CDP-1,2-dianteisopentadecanoylglycerol => CMP + H+ + Dianteisopentadecanoylphosphatidylserine in the cytosol. anteisopentadecanoyl-CDPdiacylglycerol-serine O-phosphatidyltransferase (EC 2.7.8.8), no gene assigned.
- ATP + CoA + H+ + fa3 => PPi + AMP + fa3coa in the cytosol. FACOAL150(ISO) (EC 6.2.1.3), no gene assigned.
- Glycerol-3-phosphate + fa3coa => CoA + 1-isopentadecanoyl-sn-glycerol 3-phosphate in the cytosol. isopentadecanoyl-glycerol-3-phosphate O-acyltransferase (EC 2.3.1.15), no gene assigned.
- fa3coa + 1-isopentadecanoyl-sn-glycerol 3-phosphate => CoA + 1,2-diisopentadecanoyl-sn-glycerol 3-phosphate in the cytosol. isopentadecanoyl-1-acylglycerol-3-phosphate O-acyltransferase (EC 2.3.1.51), no gene assigned.
- CTP + 1,2-diisopentadecanoyl-sn-glycerol 3-phosphate <=> PPi + CDP-1,2-diisopentadecanoylglycerol in the cytosol. isopentadecanoyl-phosphatidate cytidylyltransferase (EC 2.7.7.41), no gene assigned.
- L-Serine + CDP-1,2-diisopentadecanoylglycerol => CMP + H+ + Diisopentadecanoylphosphatidylserine in the cytosol. isopentadecanoyl-CDPdiacylglycerol-serine O-phosphatidyltransferase (EC 2.7.8.8), no gene assigned.
- ATP + CoA + H+ + fa6 => PPi + AMP + fa6coa in the cytosol. FACOAL160(ISO) (EC 6.2.1.3), no gene assigned.
- Glycerol-3-phosphate + fa6coa => CoA + 1-isohexadecanoyl-sn-glycerol 3-phosphate in the cytosol. isohexadecanoyl-glycerol-3-phosphate O-acyltransferase (EC 2.3.1.15), no gene assigned.
- fa6coa + 1-isohexadecanoyl-sn-glycerol 3-phosphate => CoA + 1,2-diisohexadecanoyl-sn-glycerol 3-phosphate in the cytosol. isohexadecanoyl-1-acylglycerol-3-phosphate O-acyltransferase (EC 2.3.1.51), no gene assigned.
- CTP + 1,2-diisohexadecanoyl-sn-glycerol 3-phosphate <=> PPi + CDP-1,2-diisohexadecanoylglycerol in the cytosol. isohexadecanoyl-phosphatidate cytidylyltransferase (EC 2.7.7.41), no gene assigned.
- L-Serine + CDP-1,2-diisohexadecanoylglycerol => CMP + H+ + Diisohexadecanoylphosphatidylserine in the cytosol. isohexadecanoyl-CDPdiacylglycerol-serine O-phosphatidyltransferase (EC 2.7.8.8), no gene assigned.
- ATP + CoA + H+ + fa12 => PPi + AMP + fa12coa in the cytosol. FACOAL170(anteiso) (EC 6.2.1.3), no gene assigned.
- Glycerol-3-phosphate + fa12coa => CoA + 1-anteisoheptadecanoyl-sn-glycerol 3-phosphate in the cytosol. anteisoheptadecanoyl-glycerol-3-phosphate O-acyltransferase (EC 2.3.1.15), no gene assigned.
- fa12coa + 1-anteisoheptadecanoyl-sn-glycerol 3-phosphate => CoA + 1,2-dianteisoheptadecanoyl-sn-glycerol 3-phosphate in the cytosol. anteisoheptadecanoyl-1-acylglycerol-3-phosphate O-acyltransferase (EC 2.3.1.51), no gene assigned.
- CTP + 1,2-dianteisoheptadecanoyl-sn-glycerol 3-phosphate <=> PPi + CDP-1,2-dianteisoheptadecanoylglycerol in the cytosol. anteisoheptadecanoyl-phosphatidate cytidylyltransferase (EC 2.7.7.41), no gene assigned.
- L-Serine + CDP-1,2-dianteisoheptadecanoylglycerol => CMP + H+ + Dianteisoheptadecanoylphosphatidylserine in the cytosol. anteisoheptadecanoyl-CDPdiacylglycerol-serine O-phosphatidyltransferase (EC 2.7.8.8), no gene assigned.
- ATP + CoA + H+ + fa11 => PPi + AMP + fa11coa in the cytosol. FACOAL170(ISO) (EC 6.2.1.3), no gene assigned.
- Glycerol-3-phosphate + fa11coa => CoA + 1-isoheptadecanoyl-sn-glycerol 3-phosphate in the cytosol. isoheptadecanoyl-glycerol-3-phosphate O-acyltransferase (EC 2.3.1.15), no gene assigned.
- fa11coa + 1-isoheptadecanoyl-sn-glycerol 3-phosphate => CoA + 1,2-diisoheptadecanoyl-sn-glycerol 3-phosphate in the cytosol. isoheptadecanoyl-1-acylglycerol-3-phosphate O-acyltransferase (EC 2.3.1.51), no gene assigned.
- CTP + 1,2-diisoheptadecanoyl-sn-glycerol 3-phosphate <=> PPi + CDP-1,2-diisoheptadecanoylglycerol in the cytosol. isoheptadecanoyl-phosphatidate cytidylyltransferase (EC 2.7.7.41), no gene assigned.
- L-Serine + CDP-1,2-diisoheptadecanoylglycerol => CMP + H+ + Diisoheptadecanoylphosphatidylserine in the cytosol. isoheptadecanoyl-CDPdiacylglycerol-serine O-phosphatidyltransferase (EC 2.7.8.8), no gene assigned.
- H2O2 + 2 Cl- + 2 RH <=> 2 H2O + 2 RCl in the cytosol. Chloride:hydrogen-peroxide oxidoreductase (EC 1.11.1.10), no gene assigned.
- H2O + Dinucleotide => 2 Mononucleotide in the cytosol. Dinucleotide nucleotidohydrolase (EC 3.6.1.9), no gene assigned.
- NADH + NH3 + 2-Oxo acid => H2O + NAD + alpha-Amino acid in the cytosol. rxn05778 (EC 1.4.1.1, 1.4.1.2, 1.4.1.3, 1.4.1.4, 1.4.1.5, 1.4.1.7, 1.4.1.8, 1.4.1.9, 1.4.1.10, 1.4.1.12, 1.4.1.15, 1.4.1.19, 1.4.1.20), no gene assigned.
- NADPH + NH3 + 2-Oxo acid => H2O + NADP + alpha-Amino acid in the cytosol. rxn05779 (EC 1.4.1.1, 1.4.1.2, 1.4.1.3, 1.4.1.4, 1.4.1.5, 1.4.1.7, 1.4.1.8, 1.4.1.9, 1.4.1.10, 1.4.1.12, 1.4.1.15, 1.4.1.19, 1.4.1.20), no gene assigned.
- H2O + NAD + RCHO => NADH + Carboxylic acid + 2 H+ in the cytosol. Aldehyde:NAD+ oxidoreductase (EC 1.2.1.3), no gene assigned.
- NADH + H+ + Ketone => NAD + Secondary alcohol in the cytosol. Secondary_alcohol:NAD+ oxidoreductase (EC 1.1.1.1), no gene assigned.
- H2O + Phosphate monoester => Phosphate + Alcohol + H+ in the cytosol. Orthophosphoric-monoester phosphohydrolase (alkaline optimum) (EC 3.1.3.1, 3.1.3.2), no gene assigned.
- H2O + Alcohol + R-S-S-R => 2 RSH + ROOH in the cytosol. thiol-containing-reductant:hydroperoxide oxidoreductase (EC 1.11.1.15), no gene assigned.
- 2 RSH + ROOH <=> H2O + ROH + R-S-S-R in the cytosol. thiol-containing-reductant:hydroperoxide oxidoreductase (EC 1.11.1.15), no gene assigned.
- 2 S-Adenosyl-L-methionine + S + Dethiobiotin => 2 L-Methionine + BIOT + 2 5'-Deoxyadenosine in the cytosol. Dethiobiotin:sulfur sulfurtransferase (EC 2.8.1.6), no gene assigned.
- 2 NADH + H+ + L-Histidine => H2O + 2 NAD + L-Histidinal in the cytosol. L-Histidinal:NAD+ oxidoreductase (EC 1.1.1.23), no gene assigned.
- H2O + Lecithin => Carboxylic acid + H+ + 2-Lysolecithin in the cytosol. Phosphatidylcholine 2-acylhydrolase (EC 3.1.1.4), no gene assigned.
- H2O + Lecithin => Carboxylic acid + H+ + 3-Lysolecithin in the cytosol. Phosphatidylcholine 1-acylhydrolase (EC 3.1.1.32), no gene assigned.
- H2O + Triglyceride => Carboxylic acid + H+ + 1,2-Diacyl-sn-glycerol in the cytosol. triacylglycerol acylhydrolase (EC 3.1.1.3, 3.1.1.34, 3.1.1.79), no gene assigned.
- H2O + 1,2-Diacyl-sn-glycerol => Carboxylic acid + H+ + 2-Glyceride in the cytosol. 1,2-Diacyl-sn-glycerol acylhydrolase (EC 3.1.1.3), no gene assigned.
- NADH + H+ + Q => NAD + QH2 in the cytosol. NADH:ubiquinone oxidoreductase (EC 1.6.5.3), no gene assigned.
- H2O + Protein tyrosine phosphate => Phosphate + H+ + Protein tyrosine in the cytosol. Protein-tyrosine-phosphate phosphohydrolase (EC 3.1.3.48), no gene assigned.
- S-Adenosyl-L-methionine + DNA adenine => S-Adenosyl-homocysteine + H+ + DNA 6-methylaminopurine in the cytosol. rxn06285 (EC 2.1.1.72), no gene assigned.
- tRNA uridine => tRNA pseudouridine in the cytosol. tRNA-uridine uracilmutase (EC 5.4.99.12), no gene assigned.
- H2O + Plasmenylcholine => H+ + 1-Alkenylglycerophosphocholine + Alkanate in the cytosol. Plasmenylcholine 2-acylhydrolase (EC 3.1.1.4), no gene assigned.
- H2O + alpha-L-Fucoside => Alcohol + L-Fucose in the cytosol. alpha-L-fucoside fucohydrolase (EC 3.2.1.51), no gene assigned.
- (R)-3-Hydroxyacyl-CoA <=> H2O + cis-2,3-Dehydroacyl-CoA in the cytosol. (3R)-3-Hydroxyacyl-CoA hydro-lyase (EC 4.2.1.17), no gene assigned.
- H2O + ADP-D-ribosyl-[dinitrogen reductase] <=> ADP-D-ribose + [Dinitrogen reductase] in the cytosol. ADP-D-ribosyl-[dinitrogen reductase] ADPribosylhydrolase (EC 3.2.2.24), no gene assigned.
- Base Q + tRNA guanine => H+ + Guanine + tRNA queuine in the cytosol. tRNA-guanine:queuine tRNA-ribosyltransferase (EC 2.4.2.29), no gene assigned.
- NAD + Protein dithiol => NADH + H+ + Protein disulfide in the cytosol. NADH:protein-disulfide oxidoreductase (EC 1.8.1.8), no gene assigned.
- NADP + Protein dithiol <=> NADPH + H+ + Protein disulfide in the cytosol. NADPH:protein-disulfide oxidoreductase (EC 1.8.1.8), no gene assigned.
- UDP-glucose + (Glycerophosphate)n <=> UDP + alpha-D-Glucosylpoly(glycerol phosphate) in the cytosol. UDPglucose:poly(glycerol-phosphate) alpha-D-glucosyltransferase (EC 2.4.1.52), no gene assigned.
- H2O + S-(2-Hydroxyacyl)glutathione => GSH + 2-Hydroxy carboxylate in the cytosol. S-(2-Hydroxyacyl)glutathione hydrolase (EC 3.1.2.6), no gene assigned.
- H2O + N-Substituted aminoacyl-tRNA => H+ + tRNA + N-Substituted amino acid in the cytosol. Aminoacyl-tRNA aminoacylhydrolase (EC 3.1.1.29), no gene assigned.
- trdrd + Ribonucleoside diphosphate => H2O + 2'-Deoxyribonucleoside diphosphate + trdox in the cytosol. 2'-Deoxyribonucleoside diphosphate:oxidized-thioredoxin (EC 1.17.4.1), no gene assigned.
- Ribonucleoside triphosphate + trdrd => H2O + 2'-Deoxyribonucleoside triphosphate + trdox in the cytosol. 2'-Deoxyribonucleoside triphosphate:oxydized-thioredoxin (EC 1.17.4.2), no gene assigned.
- H2O + GM1 => Galactose + GM2 in the cytosol. D-Galactosyl-N-acetyl-D-galactosaminyl-(N-acetylneuraminyl)-D- (EC 3.2.1.23), no gene assigned.
- H2O + Cyanoglycoside => D-Glucose + Cyanohydrin in the cytosol. Cyanoglycoside glucohydrolase (EC 3.2.1.21), no gene assigned.
- cis-3-Chloro-2-propene-1-ol => 2 H+ + cis-3-Chloroallyl aldehyde in the cytosol. rxn06889 (EC 1.1.1.1), no gene assigned.
- 2 H+ + O2- + Reduced rubredoxin <=> H2O2 + Oxidized rubredoxin in the cytosol. rubredoxin:superoxide oxidoreductase (EC 1.15.1.2), no gene assigned.
- H2O + Amide => NH3 + Carboxylic acid in the cytosol. rxn07056 (EC 3.5.1.1, 3.5.1.2, 3.5.1.3, 3.5.1.4, 3.5.1.5, 3.5.1.6, 3.5.1.12, 3.5.1.19, 3.5.1.20, 3.5.1.29, 3.5.1.30, 3.5.1.35, 3.5.1.38, 3.5.1.42, 3.5.1.43, 3.5.1.44), no gene assigned.
- NH3 + Amide => H2O + H+ + Amidines in the cytosol. rxn07059 (EC 3.5.3.5, 3.5.3.6, 3.5.3.9, 3.5.3.12, 3.5.3.13), no gene assigned.
- NADH + H+ + Chinone => NAD + Quinol in the cytosol. NADH:quinone oxidoreductase (EC 1.6.5.2), no gene assigned.
- H2O + Phytate => Phosphate + H+ + myo-Inositol 1,2,3,4,6-pentakisphosphate in the cytosol. myo-inositol-hexakisphosphate 5-phosphohydrolase (EC 3.1.3.62, 3.1.3.72), no gene assigned.
- H2O + Phytate => Phosphate + H+ + myo-Inositol pentakisphosphate in the cytosol. myo-inositol-hexakisphosphate 5-phosphohydrolase (EC 3.1.3.62), no gene assigned.
- 2 GTP <=> 2 PPi + cdiGMP in the cytosol. rxn07846 (EC 4.6.1.-), no gene assigned.
- NADPH + H+ + 3-oxo-cis-dodec-5-enoyl-[acyl-carrier protein] => NADP + (R)-3-hydroxy-cis-dodec-5-enoyl-[acyl-carrier protein] in the cytosol. 3-oxoacyl-[acyl-carrier-protein] reductase (n-C12:1) (EC 1.1.1.100), no gene assigned.
- NADPH + H+ + 3-oxo-cis-myristol-7-eoyl-[acyl-carrier protein] => NADP + (R)-3-hydroxy-cis-myristol-7-eoyl-[acyl-carrier protein] in the cytosol. 3-oxoacyl-[acyl-carrier-protein] reductase (n-C14:1) (EC 1.1.1.100), no gene assigned.
- NADPH + H+ + 3-oxo-cis-palm-9-eoyl-[acyl-carrier protein] => NADP + (R)-3-hydroxy-cis-palm-9-eoyl-[acyl-carrier protein] in the cytosol. 3-oxoacyl-[acyl-carrier-protein] reductase (n-C16:1) (EC 1.1.1.100), no gene assigned.
- NADPH + H+ + 3-Oxooctadecanoyl-[acyl-carrier protein] => NADP + R-3-Hydroxyoctadecanoyl-acyl-carrierprotein- in the cytosol. 3-oxoacyl-[acyl-carrier-protein] reductase (n-C18:0) (EC 1.1.1.100), no gene assigned.
- NADPH + H+ + 3-oxo-cis-vacc-11-enoyl-[acyl-carrier protein] => NADP + (R)-3-hydroxy-cis-vacc-11-enoyl-[acyl-carrier protein] in the cytosol. 3-oxoacyl-[acyl-carrier-protein] reductase (n-C18:1) (EC 1.1.1.100), no gene assigned.
- NADPH + H+ + Acetoacetyl-ACP => NADP + (R)-3-Hydroxyacyl-[acyl-carrier protein] in the cytosol. 3-oxoacyl-[acyl-carrier-protein] reductase (n-C4:0) (EC 1.1.1.100), no gene assigned.
- S-Adenosyl-L-methionine + S + Dethiobiotin => L-Methionine + H+ + BIOT + 5'-Deoxyadenosine in the cytosol. Biotin synthase (EC 2.8.1.6), no gene assigned.
- ATP + 1,2-Diacyl-sn-glycerol didodecanoyl => ADP + 1,2-didodecanoyl-sn-glycerol 3-phosphate in the cytosol. diacylglycerol kinase (n-C12:0) (EC 2.7.1.107), no gene assigned.
- CTP + 1,2-didodecanoyl-sn-glycerol 3-phosphate <=> PPi + CDP-1,2-didodecanoylglycerol in the cytosol. CDP-diacylglycerol synthetase (n-C12:0) (EC 2.7.7.41), no gene assigned.
- L-Serine + CDP-1,2-didodecanoylglycerol => CMP + H+ + phosphatidylserine didodecanoyl in the cytosol. Phosphatidylserine syntase (n-C12:0) (EC 2.7.8.8), no gene assigned.
- 2 H+ + phosphatidylserine didodecanoyl <=> CO2 + phosphatidylethanolamine didodecanoyl in the cytosol. Phosphatidylserine decarboxylase (n-C12:0) (EC 4.1.1.65), no gene assigned.
- H2O + phosphatidylethanolamine didodecanoyl => H+ + ddca + 2-Acyl-sn-glycero-3-phosphoethanolamine dodecanoyl in the cytosol. Phospholipase A1 (phosphatidylethanolamine, n-C12:0) (periplasm) (EC 3.1.1.32), no gene assigned.
- ATP + CoA + H+ + ddca => PPi + AMP + Lauroyl-CoA in the cytosol. fatty-acid-CoA ligase (dodecanoate transport via vectoral Co-A coupling) (EC 6.2.1.3), no gene assigned.
- H2O + phosphatidylethanolamine didodecanoyl => H+ + ddca + 1-Acyl-sn-glycero-3-phosphoethanolamine dodecanoyl in the cytosol. Phospholipase A2 (phosphatidylethanolamine, n-C12:0) (periplasm) (EC 3.1.1.4), no gene assigned.
- H2O + 1,2-didodecanoyl-sn-glycerol 3-phosphate => H+ + ddca + 2-dodecanoyl-sn-glycerol 3-phosphate in the cytosol. Phospholipase A1 (phosphatidate, n-C12:0) (periplasm) (EC 3.1.1.32), no gene assigned.
- H2O + 1,2-didodecanoyl-sn-glycerol 3-phosphate => H+ + ddca + 1-dodecanoyl-sn-glycerol 3-phosphate in the cytosol. Phospholipase A2 (phosphatidate, n-C12:0) (periplasm) (EC 3.1.1.4), no gene assigned.
- Dodecanoyl-ACP + 1-dodecanoyl-sn-glycerol 3-phosphate => ACP + 1,2-didodecanoyl-sn-glycerol 3-phosphate in the cytosol. 1-tetradecanoyl-sn-glycerol 3-phosphate O-acyltransferase (n-C12:0) (EC 2.3.1.51), no gene assigned.
- Tetradecenoyl-ACP + 1-tetradec-7-enoyl-sn-glycerol 3-phosphate <=> ACP + 1,2-ditetradec-7-enoyl-sn-glycerol 3-phosphate in the cytosol. 1-tetradec-7-enoyl-sn-glycerol 3-phosphate O-acyltransferase (n-C14:1) (EC 2.3.1.51), no gene assigned.
- Octadecenoyl-ACP + 1-octadec-11-enoyl-sn-glycerol 3-phosphate <=> ACP + 1,2-dioctadec-11-enoyl-sn-glycerol 3-phosphate in the cytosol. 1-octadec-7-enoyl-sn-glycerol 3-phosphate O-acyltransferase (n-C18:1) (EC 2.3.1.51), no gene assigned.
- Glycerol-3-phosphate + Tetradecenoyl-ACP <=> ACP + 1-tetradec-7-enoyl-sn-glycerol 3-phosphate in the cytosol. glycerol-3-phosphate acyltransferase (C14:1) (EC 2.3.1.15), no gene assigned.
- Glycerol-3-phosphate + Octadecenoyl-ACP <=> ACP + 1-octadec-11-enoyl-sn-glycerol 3-phosphate in the cytosol. glycerol-3-phosphate acyltransferase (C18:1) (EC 2.3.1.15), no gene assigned.
- CTP + 1,2-dioctadec-11-enoyl-sn-glycerol 3-phosphate <=> PPi + CDP-1,2-dioctadec-11-enoylglycerol in the cytosol. CDP-diacylglycerol synthetase (n-C18:1) (EC 2.7.7.41), no gene assigned.
- L-Serine + CDP-1,2-dioctadec-11-enoylglycerol => CMP + H+ + phosphatidylserine dioctadec-11-enoyl in the cytosol. Phosphatidylserine syntase (n-C18:1) (EC 2.7.8.8), no gene assigned.
- 2 H+ + phosphatidylserine dioctadec-11-enoyl <=> CO2 + phosphatidylethanolamine dioctadec-11-enoyl in the cytosol. Phosphatidylserine decarboxylase (n-C18:1) (EC 4.1.1.65), no gene assigned.
- H2O + phosphatidylethanolamine dioctadec-11-enoyl => H+ + octadecenoate + 2-Acyl-sn-glycero-3-phosphoethanolamine octadec-11-enoyl in the cytosol. Phospholipase A1 (phosphatidylethanolamine, n-C18:1) (periplasm) (EC 3.1.1.32), no gene assigned.
- ATP + CoA + H+ + octadecenoate => PPi + AMP + Octadecenoyl-CoA in the cytosol. fatty-acid-CoA ligase (octadecenoate transport via vectoral Co-A coupling) (EC 6.2.1.3), no gene assigned.
- H2O + phosphatidylethanolamine dioctadec-11-enoyl => H+ + L-2-Lysophosphatidylethanolamine + octadecenoate in the cytosol. Phospholipase A2 (phosphatidylethanolamine, n-C18:1) (periplasm) (EC 3.1.1.4), no gene assigned.
- H2O + phosphatidylethanolamine dioctadecanoyl <=> 3 H+ + ocdca + L-2-Lysophosphatidylethanolamine in the cytosol. Phospholipase A2 (phosphatidylethanolamine, n-C18:0) (periplasm) (EC 3.1.1.4), no gene assigned.
- ATP + CoA + H+ + ocdca => PPi + AMP + strcoa in the cytosol. fatty-acid-CoA ligase (octadecanoate transport via vectoral Co-A coupling) (EC 6.2.1.3), no gene assigned.
- strcoa + 1-octadecanoyl-sn-glycerol 3-phosphate => CoA + 1,2-dioctadecanoyl-sn-glycerol 3-phosphate in the cytosol. stearoyl-1-acylglycerol-3-phosphate O-acyltransferase (EC 2.3.1.51), no gene assigned.
- CTP + 1,2-dioctadecanoyl-sn-glycerol 3-phosphate <=> PPi + CDP-1,2-dioctadecanoylglycerol in the cytosol. CDP-diacylglycerol synthetase (n-C18:0) (EC 2.7.7.41), no gene assigned.
- L-Serine + CDP-1,2-dioctadecanoylglycerol => CMP + H+ + phosphatidylserine dioctadecanoyl in the cytosol. Phosphatidylserine syntase (n-C18:0) (EC 2.7.8.8), no gene assigned.
- 2 H+ + phosphatidylserine dioctadecanoyl <=> CO2 + phosphatidylethanolamine dioctadecanoyl in the cytosol. Phosphatidylserine decarboxylase (n-C18:0) (EC 4.1.1.65), no gene assigned.
- H2O + phosphatidylethanolamine dioctadecanoyl => H+ + ocdca + 2-Acyl-sn-glycero-3-phosphoethanolamine (n-C18:0) in the cytosol. Phospholipase A1 (phosphatidylethanolamine, n-C18:0) (periplasm) (EC 3.1.1.32), no gene assigned.
- H2O + 1,2-dioctadecanoyl-sn-glycerol 3-phosphate => H+ + ocdca + 2-octadecanoyl-sn-glycerol 3-phosphate in the cytosol. Phospholipase A1 (phosphatidate, n-C18:0) (periplasm) (EC 3.1.1.32), no gene assigned.
- H2O + 1,2-dioctadecanoyl-sn-glycerol 3-phosphate => H+ + ocdca + 1-octadecanoyl-sn-glycerol 3-phosphate in the cytosol. Phospholipase A2 (phosphatidate, n-C18:0) (periplasm) (EC 3.1.1.4), no gene assigned.
- Octadecanoyl-ACP + 1-octadecanoyl-sn-glycerol 3-phosphate => ACP + 1,2-dioctadecanoyl-sn-glycerol 3-phosphate in the cytosol. 1-octadecanoyl-sn-glycerol 3-phosphate O-acyltransferase (n-C18:0) (EC 2.3.1.51), no gene assigned.
- H2O + 1,2-dioctadec-11-enoyl-sn-glycerol 3-phosphate => H+ + octadecenoate + 2-octadec-11-enoyl-sn-glycerol 3-phosphate in the cytosol. Phospholipase A1 (phosphatidate, n-C18:1) (periplasm) (EC 3.1.1.32), no gene assigned.
- H2O + 1,2-dioctadec-11-enoyl-sn-glycerol 3-phosphate => H+ + octadecenoate + 1-octadec-11-enoyl-sn-glycerol 3-phosphate in the cytosol. Phospholipase A2 (phosphatidate, n-C18:1) (periplasm) (EC 3.1.1.4), no gene assigned.
- CTP + 1,2-ditetradec-7-enoyl-sn-glycerol 3-phosphate <=> PPi + CDP-1,2-ditetradec-7-enoylglycerol in the cytosol. CDP-diacylglycerol synthetase (n-C14:1) (EC 2.7.7.41), no gene assigned.
- L-Serine + CDP-1,2-ditetradec-7-enoylglycerol => CMP + H+ + phosphatidylserine ditetradec-7-enoyl in the cytosol. Phosphatidylserine syntase (n-C14:1) (EC 2.7.8.8), no gene assigned.
- 2 H+ + phosphatidylserine ditetradec-7-enoyl <=> CO2 + phosphatidylethanolamine ditetradec-7-enoyl in the cytosol. Phosphatidylserine decarboxylase (n-C14:1) (EC 4.1.1.65), no gene assigned.
- H2O + phosphatidylethanolamine ditetradec-7-enoyl => H+ + tetradecenoate + 2-Acyl-sn-glycero-3-phosphoethanolamine tetradec-7-enoyl in the cytosol. Phospholipase A1 (phosphatidylethanolamine, n-C14:1) (periplasm) (EC 3.1.1.32), no gene assigned.
- ATP + CoA + H+ + tetradecenoate => PPi + AMP + Tetradecenoyl-CoA in the cytosol. fatty-acid-CoA ligase (tetradecenoate transport via vectoral Co-A coupling) (EC 6.2.1.3), no gene assigned.
- H2O + phosphatidylethanolamine ditetradec-7-enoyl => H+ + tetradecenoate + 1-Acyl-sn-glycero-3-phosphoethanolamine tetradec-7-enoyl in the cytosol. Phospholipase A2 (phosphatidylethanolamine, n-C14:1) (periplasm) (EC 3.1.1.4), no gene assigned.
- H2O + 1,2-ditetradec-7-enoyl-sn-glycerol 3-phosphate => H+ + tetradecenoate + 2-tetradec-7-enoyl-sn-glycerol 3-phosphate in the cytosol. Phospholipase A1 (phosphatidate, n-C14:1) (periplasm) (EC 3.1.1.32), no gene assigned.
- H2O + 1,2-ditetradec-7-enoyl-sn-glycerol 3-phosphate => H+ + tetradecenoate + 1-tetradec-7-enoyl-sn-glycerol 3-phosphate in the cytosol. Phospholipase A2 (phosphatidate, n-C14:1) (periplasm) (EC 3.1.1.4), no gene assigned.
- ATP + 1,2-Diacyl-sn-glycerol ditetradecanoyl => ADP + 1,2-ditetradecanoyl-sn-glycerol 3-phosphate in the cytosol. diacylglycerol kinase (n-C14:0) (EC 2.7.1.107), no gene assigned.
- CTP + 1,2-ditetradecanoyl-sn-glycerol 3-phosphate <=> PPi + CDP-1,2-ditetradecanoylglycerol in the cytosol. CDP-diacylglycerol synthetase (n-C14:0) (EC 2.7.7.41), no gene assigned.
- L-Serine + CDP-1,2-ditetradecanoylglycerol => CMP + H+ + phosphatidylserine ditetradecanoyl in the cytosol. Phosphatidylserine syntase (n-C14:0) (EC 2.7.8.8), no gene assigned.
- 2 H+ + phosphatidylserine ditetradecanoyl <=> CO2 + phosphatidylethanolamine ditetradecanoyl in the cytosol. Phosphatidylserine decarboxylase (n-C14:0) (EC 4.1.1.65), no gene assigned.
- H2O + phosphatidylethanolamine ditetradecanoyl => H+ + Myristic acid + 2-Acyl-sn-glycero-3-phosphoethanolamine tetradecanoyl in the cytosol. Phospholipase A1 (phosphatidylethanolamine, n-C14:0) (periplasm) (EC 3.1.1.32), no gene assigned.
- H2O + phosphatidylethanolamine ditetradecanoyl => H+ + Myristic acid + 1-Acyl-sn-glycero-3-phosphoethanolamine tetradecanoyl in the cytosol. Phospholipase A2 (phosphatidylethanolamine, n-C14:0) (periplasm) (EC 3.1.1.4), no gene assigned.
- H2O + 1,2-ditetradecanoyl-sn-glycerol 3-phosphate => H+ + Myristic acid + 2-tetradecanoyl-sn-glycerol 3-phosphate in the cytosol. Phospholipase A1 (phosphatidate, n-C14:0) (periplasm) (EC 3.1.1.32), no gene assigned.
- H2O + 1,2-ditetradecanoyl-sn-glycerol 3-phosphate => H+ + Myristic acid + 1-tetradecanoyl-sn-glycerol 3-phosphate in the cytosol. Phospholipase A2 (phosphatidate, n-C14:0) (periplasm) (EC 3.1.1.4), no gene assigned.
- Myristoyl-ACP + 1-tetradecanoyl-sn-glycerol 3-phosphate => ACP + 1,2-ditetradecanoyl-sn-glycerol 3-phosphate in the cytosol. 1-tetradecanoyl-sn-glycerol 3-phosphate O-acyltransferase (n-C14:0) (EC 2.3.1.51), no gene assigned.
- Myristoyl-CoA + 1-tetradecanoyl-sn-glycerol 3-phosphate => CoA + 1,2-ditetradecanoyl-sn-glycerol 3-phosphate in the cytosol. myristoyl-1-acylglycerol-3-phosphate O-acyltransferase (EC 2.3.1.51), no gene assigned.
- ATP + 1,2-Diacyl-sn-glycerol ditetradec-7-enoyl => ADP + 1,2-ditetradec-7-enoyl-sn-glycerol 3-phosphate in the cytosol. diacylglycerol kinase (n-C14:1) (EC 2.7.1.107), no gene assigned.
- ATP + 1,2-Diacyl-sn-glycerol dihexadecanoyl => ADP + 1,2-dihexadecanoyl-sn-glycerol 3-phosphate in the cytosol. diacylglycerol kinase (n-C16:0) (EC 2.7.1.107), no gene assigned.
- CTP + 1,2-dihexadecanoyl-sn-glycerol 3-phosphate <=> PPi + CDP-1,2-dihexadecanoylglycerol in the cytosol. CDP-diacylglycerol synthetase (n-C16:0) (EC 2.7.7.41), no gene assigned.
- L-Serine + CDP-1,2-dihexadecanoylglycerol => CMP + H+ + phosphatidylserine dihexadecanoyl in the cytosol. Phosphatidylserine syntase (n-C16:0) (EC 2.7.8.8), no gene assigned.
- 2 H+ + phosphatidylserine dihexadecanoyl <=> CO2 + phosphatidylethanolamine dihexadecanoyl in the cytosol. Phosphatidylserine decarboxylase (n-C16:0) (EC 4.1.1.65), no gene assigned.
- H2O + phosphatidylethanolamine dihexadecanoyl => H+ + Palmitate + 2-Acyl-sn-glycero-3-phosphoethanolamine (n-C16:0) in the cytosol. Phospholipase A1 (phosphatidylethanolamine, n-C16:0) (periplasm) (EC 3.1.1.32), no gene assigned.
- H2O + phosphatidylethanolamine dihexadecanoyl => H+ + Palmitate + 1-Acyl-sn-glycero-3-phosphoethanolamine hexadecanoyl in the cytosol. Phospholipase A2 (phosphatidylethanolamine, n-C16:0) (periplasm) (EC 3.1.1.4), no gene assigned.
- H2O + 1,2-dihexadecanoyl-sn-glycerol 3-phosphate => H+ + Palmitate + 2-hexadecanoyl-sn-glycerol 3-phosphate in the cytosol. Phospholipase A1 (phosphatidate, n-C16:0) (periplasm) (EC 3.1.1.32), no gene assigned.
- H2O + 1,2-dihexadecanoyl-sn-glycerol 3-phosphate => H+ + Palmitate + 1-hexadecanoyl-sn-glycerol 3-phosphate in the cytosol. Phospholipase A2 (phosphatidate, n-C16:0) (periplasm) (EC 3.1.1.4), no gene assigned.
- Palmitoyl-ACP + 1-hexadecanoyl-sn-glycerol 3-phosphate => ACP + 1,2-dihexadecanoyl-sn-glycerol 3-phosphate in the cytosol. 1-hexadecanoyl-sn-glycerol 3-phosphate O-acyltransferase (n-C16:0) (EC 2.3.1.51), no gene assigned.
- Palmitoyl-CoA + 1-hexadecanoyl-sn-glycerol 3-phosphate => CoA + 1,2-dihexadecanoyl-sn-glycerol 3-phosphate in the cytosol. palmitoyl-1-acylglycerol-3-phosphate O-acyltransferase (EC 2.3.1.51), no gene assigned.
- ATP + 1,2-Diacyl-sn-glycerol dihexadec-9-enoyl => ADP + 1,2-dihexadec-9-enoyl-sn-glycerol 3-phosphate in the cytosol. diacylglycerol kinase (n-C16:1) (EC 2.7.1.107), no gene assigned.
- CTP + 1,2-dihexadec-9-enoyl-sn-glycerol 3-phosphate <=> PPi + CDP-1,2-dihexadec-9-enoylglycerol in the cytosol. CDP-diacylglycerol synthetase (n-C16:1) (EC 2.7.7.41), no gene assigned.
- L-Serine + CDP-1,2-dihexadec-9-enoylglycerol => CMP + H+ + phosphatidylserine dihexadec-9-enoyl in the cytosol. Phosphatidylserine syntase (n-C16:1) (EC 2.7.8.8), no gene assigned.
- 2 H+ + phosphatidylserine dihexadec-9-enoyl <=> CO2 + phosphatidylethanolamine dihexadec-9enoyl in the cytosol. Phosphatidylserine decarboxylase (n-C16:1) (EC 4.1.1.65), no gene assigned.
- H2O + phosphatidylethanolamine dihexadec-9enoyl => H+ + hexadecenoate + 2-Acyl-sn-glycero-3-phosphoethanolamine hexadec-9-enoyl in the cytosol. Phospholipase A1 (phosphatidylethanolamine, n-C16:1) (periplasm) (EC 3.1.1.32), no gene assigned.
- ATP + CoA + H+ + hexadecenoate => PPi + AMP + Hexadecenoyl-CoA in the cytosol. fatty-acid-CoA ligase (hexadecenoate transport via vectoral Co-A coupling) (EC 6.2.1.3), no gene assigned.
- H2O + phosphatidylethanolamine dihexadec-9enoyl => H+ + hexadecenoate + 1-Acyl-sn-glycero-3-phosphoethanolamine hexadec-9-enoyl in the cytosol. Phospholipase A2 (phosphatidylethanolamine, n-C16:1) (periplasm) (EC 3.1.1.4), no gene assigned.